Biotin biosynthesis in Helicobacter bilis ATCC 43879

Class: Cofactor biosynthesis. Proteins placed by automatic annotation (unreviewed entries).

Sub-pathway: 7,8-diaminononanoate from 8-amino-7-oxononanoate (SAM route)
Step 1 of 1: adenosylmethionine--8-amino-7-oxononanoate transaminase (EC 2.6.1.62). Genes: bioA (HRAG_00468, C3XEH2)
  (8S)-8-amino-7-oxononanoate + S-adenosyl-L-methionine = S-adenosyl-4-methylsulfanyl-2-oxobutanoate + (7R,8S)-7,8-diammoniononanoate [RHEA:16861]

Sub-pathway: biotin from 7,8-diaminononanoate
Step 1 of 2: dethiobiotin synthase (EC 6.3.3.3). Genes: bioD (HRAG_01778, C3XI82)
  (7R,8S)-7,8-diammoniononanoate + CO2 + ATP = (4R,5S)-dethiobiotin + ADP + phosphate + 3 H(+) [RHEA:15805]
Step 2 of 2: biotin synthase (EC 2.8.1.6). Genes: bioB (HRAG_00556, C3XER0)
  (4R,5S)-dethiobiotin + (sulfur carrier)-SH + 2 reduced [2Fe-2S]-[ferredoxin] + 2 S-adenosyl-L-methionine = (sulfur carrier)-H + biotin + 2 5'-deoxyadenosine + 2 L-methionine + 2 oxidized [2Fe-2S]-[ferredoxin] [RHEA:22060]
